A KEGG organism pathway
Organism: Cucumis melo (muskmelon) (Eukaryotes > Plants > Eudicots > Cucumber family)
The steps and any description are KEGG's general ones. This genome's genes are matched to them by orthology.

[Genes]
* 103490276: probable 26S proteasome non-ATPase regulatory subunit 3 [K03033]
* 103499019: probable 26S proteasome non-ATPase regulatory subunit 3 [K03033]
* 103493762: uncharacterized protein LOC103493762 [K06693]
* 103497486: 26S proteasome non-ATPase regulatory subunit 12 homolog A [K03035]
* 103502089: 26S proteasome non-ATPase regulatory subunit 11 homolog [K03036]
* 103484168: 26S proteasome non-ATPase regulatory subunit 6 homolog [K03037]
* 103486315: 26S proteasome non-ATPase regulatory subunit 7 homolog A [K03038]
* 103490742: 26S proteasome non-ATPase regulatory subunit 13 homolog A [K03039]
* 103493528: 26S proteasome non-ATPase regulatory subunit 14 homolog isoform X2 [K03030]
* 103493070: 26S proteasome non-ATPase regulatory subunit 8 homolog A isoform X1 [K03031]
* 103502626: protein DSS1 HOMOLOG ON CHROMOSOME V-like [K10881]
* 103483411: protein DELETION OF SUV3 SUPPRESSOR 1(I)-like [K10881]
* 103490683: 26S proteasome non-ATPase regulatory subunit 4 homolog [K03029]
* 103485141: 26S proteasome non-ATPase regulatory subunit 4 homolog [K03029]
* 103495645: 26S proteasome non-ATPase regulatory subunit 2 homolog A [K03028]
* 103496972: 26S proteasome non-ATPase regulatory subunit 1 homolog A [K03032]
* 103492157: 26S proteasome regulatory subunit RPN13 isoform X1 [K06691]
* 103499849: 26S proteasome regulatory subunit 7 [K03061]
* 103493290: 26S proteasome regulatory subunit 4 homolog B [K03062]
* 103489815: 26S proteasome regulatory subunit 4 homolog B-like [K03062]
* 103502723: 26S proteasome regulatory subunit 8 homolog A [K03066]
* 103497510: 26S proteasome regulatory subunit 8 homolog A-like [K03066]
* 103488000: 26S proteasome regulatory subunit S10B homolog B-like [K03064]
* 103487997: 26S proteasome regulatory subunit S10B homolog B isoform X2 [K03064]
* 103494588: 26S proteasome regulatory subunit 6A homolog isoform X1 [K03065]
* 103492148: 26S proteasome regulatory subunit 6A homolog [K03065]
* 103496251: 26S proteasome regulatory subunit 6B homolog [K03063]
* 103491012: proteasome activator subunit 4 isoform X1 [K06699]
* 103500682: proteasome subunit alpha type-6 [K02730; EC 3.4.25.1]
* 103498260: proteasome subunit alpha type-2-A [K02726; EC 3.4.25.1]
* 103502466: proteasome subunit alpha type-4 [K02728; EC 3.4.25.1]
* 103490611: proteasome subunit alpha type-4 [K02728; EC 3.4.25.1]
* 103485144: proteasome subunit alpha type-7 [K02731; EC 3.4.25.1]
* 103490682: proteasome subunit alpha type-7-like [K02731; EC 3.4.25.1]
* 103498261: proteasome subunit alpha type-5 [K02729; EC 3.4.25.1]
* 103487987: proteasome subunit alpha type-1-B-like [K02725; EC 3.4.25.1]
* 103502891: proteasome subunit alpha type-3 [K02727; EC 3.4.25.1]
* 103488215: proteasome subunit beta type-6 [K02738; EC 3.4.25.1]
* 103503130: proteasome subunit beta type-7-A [K02739; EC 3.4.25.1]
* 127143782: proteasome subunit beta type-7-A [K02739; EC 3.4.25.1]
* 103504111: proteasome subunit beta type-3-A [K02735; EC 3.4.25.1]
* 127148406: uncharacterized protein LOC127148406 [K02735; EC 3.4.25.1]
* 127149454: proteasome subunit beta type-3-like [K02735; EC 3.4.25.1]
* 127149472: proteasome subunit beta type-3-like [K02735; EC 3.4.25.1]
* 127151670: uncharacterized protein LOC127151670 [K02735; EC 3.4.25.1]
* 103483693: proteasome subunit beta type-2-A [K02734; EC 3.4.25.1]
* 103488492: proteasome subunit beta type-5 isoform X1 [K02737; EC 3.4.25.1]
* 103483350: proteasome subunit beta type-1 [K02732; EC 3.4.25.1]
* 103501933: proteasome subunit beta type-4 [K02736; EC 3.4.25.1]
* 103490685: probable proteasome inhibitor isoform X2 [K06700]
* 103498587: cyclin-B1-2 [K11599]

This pathway is Proteasome - Cucumis melo (muskmelon).
KEGG pathway cmo03050
Class: Genetic Information Processing > Folding, sorting and degradation
